Target: Cd70
Organism: Rattus norvegicus (translated from human by orthology)
Evidence: text mining, prediction, high-throughput screens or automatic expansion of pathway diagrams; not curated as such by hand
Identifier: M0R613

Text-mined or predicted regulation:
1. A6JNM5 induces transcription of Cd70 [ExTRI; PMID 20223637, 21550117]
2. Mbd2 induces transcription of Cd70 [ExTRI; PMID 21550117]
3. Transcription factors without a cited paper, each regulates transcription of Cd70: A0A0G2JXN7, A0A8I5ZMQ8, A6J8V5, A6K2T4, Batf, Bcl11a, Cebpb, Chd2, E2f6, Ep300, Gtf2b, Hnf4a, Jund, Max, Mef2a, Mef2c, Myc, Rad21, Rxra, Smc3, Sp1, Spi1, Tbp, Tcf12, Tfap2a, Tfap2c, Usf2, Yy1, Zeb1 [ENCODE-distal]; A6HIJ2, A6HJ62, Kmt2a, Satb1, Snapc4, Tcf7 [ReMap, DoRothEA confidence D]; E2f4, Esr1, Ets1, Fos, Mitf, Tp53 [PAZAR, DoRothEA confidence D]; Ebf1, Nfkb1 [ENCODE-distal, ENCODE-proximal]; Pax5 [ENCODE-distal, HOCOMOCO, ReMap, DoRothEA confidence C]